Organism: Planotetraspora thailandica. Proteins placed by automatic annotation (unreviewed entries).

Sub-pathway: L-valine from pyruvate
Step 1 of 4: acetolactate synthase (EC 2.2.1.6). Genes: ilvB_2 (Pth03_41420, A0A8J3V1K9), ilvH (Pth03_41410, A0A8J3V564)
  2 pyruvate + H(+) = (2S)-2-acetolactate + CO2 [RHEA:25249]
Step 2 of 4: ketol-acid reductoisomerase (NADP(+)) (EC 1.1.1.86); ketol-acid reductoisomerase [NAD(P)(+)] (EC 1.1.1.383). Genes: ilvC1 (Pth03_41400, A0A8J3V2W5)
  (2R)-2,3-dihydroxy-3-methylbutanoate + NADP(+) = (2S)-2-acetolactate + NADPH + H(+) [RHEA:22068]
  (2R,3R)-2,3-dihydroxy-3-methylpentanoate + NADP(+) = (S)-2-ethyl-2-hydroxy-3-oxobutanoate + NADPH + H(+) [RHEA:13493]
Step 3 of 4: dihydroxy-acid dehydratase (EC 4.2.1.9). Genes: ilvD (Pth03_39840, A0A8J3XX34)
  (2R,3R)-2,3-dihydroxy-3-methylpentanoate = (S)-3-methyl-2-oxopentanoate + H2O [RHEA:27694]
  (2R)-2,3-dihydroxy-3-methylbutanoate = 3-methyl-2-oxobutanoate + H2O [RHEA:24809]
Step 4 of 4: branched-chain-amino-acid transaminase (EC 2.6.1.42). Genes: ilvE (Pth03_41220, A0A8J3V2T4)
  L-isoleucine + 2-oxoglutarate = (S)-3-methyl-2-oxopentanoate + L-glutamate [RHEA:24801]
  L-valine + 2-oxoglutarate = 3-methyl-2-oxobutanoate + L-glutamate [RHEA:24813]
  L-leucine + 2-oxoglutarate = 4-methyl-2-oxopentanoate + L-glutamate [RHEA:18321]

Pathway: L-valine biosynthesis (amino-acid biosynthesis) in Planotetraspora thailandica.
